# One carbon pool by folate - Natrarchaeobaculum aegyptiacum
KEGG pathway naj00670
Organism: Natrarchaeobaculum aegyptiacum (Prokaryotes > Archaea > Methanobacteriota > Natrarchaeobaculum)
The steps and any description are KEGG's general ones. This genome's genes are matched to them by orthology.
Class: Metabolism > Metabolism of cofactors and vitamins

C1-unit interconversion, prokaryotes (module M00140, complete in this genome):
1) Tetrahydrofolate <=> 5,10-Methylenetetrahydrofolate. 5,10-Methylenetetrahydrofolate + Glycine + H2O <=> Tetrahydrofolate + L-Serine (R00945, EC 2.1.2.1). Catalysed by glycine hydroxymethyltransferase: B1756_03545.
2) 5,10-Methylenetetrahydrofolate <=> 5,10-Methenyltetrahydrofolate. 5,10-Methylenetetrahydrofolate + NADP+ <=> 5,10-Methenyltetrahydrofolate + NADPH (R01220, EC 1.5.1.5). Catalysed by methylenetetrahydrofolate dehydrogenase (NADP+) / methenyltetrahydrofolate cyclohydrolase: B1756_16690, B1756_03910.
3) 5,10-Methenyltetrahydrofolate <=> 10-Formyltetrahydrofolate. 5,10-Methenyltetrahydrofolate + H2O <=> 10-Formyltetrahydrofolate + H+ (R01655, EC 3.5.4.9). Catalysed by methylenetetrahydrofolate dehydrogenase (NADP+) / methenyltetrahydrofolate cyclohydrolase: B1756_16690, B1756_03910.
4) 10-Formyltetrahydrofolate <=> Tetrahydrofolate. Tetrahydrofolate + Formate + ATP <=> ADP + Orthophosphate + 10-Formyltetrahydrofolate (R00943, EC 6.3.4.3). Catalysed by formate--tetrahydrofolate ligase: B1756_16640.

Further reactions:
* Tetrahydrofolate <=> 5,10-Methylenetetrahydrofolate. [Protein]-S8-aminomethyldihydrolipoyllysine + Tetrahydrofolate <=> Dihydrolipoylprotein + 5,10-Methylenetetrahydrofolate + Ammonia (R04125, EC 2.1.2.10). Catalysed by glycine cleavage system T protein (aminomethyltransferase): B1756_10535, B1756_14455.
* 5,10-Methylenetetrahydrofolate <=> Dihydrofolate. dUMP + 5,10-Methylenetetrahydrofolate <=> Dihydrofolate + dTMP (R02101, EC 2.1.1.45). Catalysed by thymidylate synthase: B1756_18140.
* Dihydrofolate <=> Tetrahydrofolate. Tetrahydrofolate + NAD+ <=> Dihydrofolate + NADH + H+ (R00936, EC 1.5.1.3). Catalysed by dihydrofolate reductase: B1756_18145.
* Dihydrofolate <=> Tetrahydrofolate. Tetrahydrofolate + NADP+ <=> Dihydrofolate + NADPH + H+ (R00939, EC 1.5.1.3). Catalysed by dihydrofolate reductase: B1756_18145.
* 5,10-Methylenetetrahydrofolate => 5-Methyltetrahydrofolate. 5-Methyltetrahydrofolate + NAD+ <=> 5,10-Methylenetetrahydrofolate + NADH + H+ (R07168, EC 1.5.1.54). Catalysed by methylenetetrahydrofolate reductase (NADH): B1756_16700.
* 5,10-Methenyltetrahydrofolate => Folinic acid. Folinic acid <=> 5,10-Methenyltetrahydrofolate + H2O (R02300, EC 2.1.2.10). Catalysed by glycine cleavage system T protein (aminomethyltransferase): B1756_10535, B1756_14455.
* Folinic acid => 5,10-Methenyltetrahydrofolate. ATP + Folinic acid + H+ <=> ADP + Orthophosphate + 5,10-Methenyltetrahydrofolate (R02301, EC 6.3.3.2). Catalysed by 5-formyltetrahydrofolate cyclo-ligase: B1756_05455.
* 5,10-Methenyltetrahydrofolate => Tetrahydrofolate. 5'-Phosphoribosylglycinamide + 5,10-Methenyltetrahydrofolate + H2O <=> 5'-Phosphoribosyl-N-formylglycinamide + Tetrahydrofolate (R04326, EC 2.1.2.2). Catalysed by phosphoribosylglycinamide/phosphoribosylaminoimidazolecarboxamide formyltransferase: B1756_13485.
* 10-Formyltetrahydrofolate => Tetrahydrofolate. 10-Formyltetrahydrofolate + H2O <=> Formate + Tetrahydrofolate (R00944, EC 3.5.1.10). Catalysed by formyltetrahydrofolate deformylase: B1756_06110.
* 10-Formyltetrahydrofolate => Tetrahydrofolate. L-Methionyl-tRNA + 10-Formyltetrahydrofolate <=> Tetrahydrofolate + N-Formylmethionyl-tRNA (R03940, EC 2.1.2.9). Catalysed by methionyl-tRNA formyltransferase: B1756_12405.
* 10-Formyltetrahydrofolate <=> Tetrahydrofolate. 10-Formyltetrahydrofolate + 5'-Phosphoribosylglycinamide <=> Tetrahydrofolate + 5'-Phosphoribosyl-N-formylglycinamide (R04325, EC 2.1.2.2). Catalysed by phosphoribosylglycinamide/phosphoribosylaminoimidazolecarboxamide formyltransferase: B1756_13485.
* 10-Formyltetrahydrofolate <=> Tetrahydrofolate. 10-Formyltetrahydrofolate + 1-(5'-Phosphoribosyl)-5-amino-4-imidazolecarboxamide <=> Tetrahydrofolate + 1-(5'-Phosphoribosyl)-5-formamido-4-imidazolecarboxamide (R04560, EC 2.1.2.3). Catalysed by phosphoribosylglycinamide/phosphoribosylaminoimidazolecarboxamide formyltransferase: B1756_13485.
* Folate => Tetrahydrofolate. Tetrahydrofolate + 2 NAD+ <=> Folate + 2 NADH + 2 H+ (R00937, EC 1.5.1.3). Catalysed by dihydrofolate reductase: B1756_18145.
* Folate => Tetrahydrofolate. Tetrahydrofolate + 2 NADP+ <=> Folate + 2 NADPH + 2 H+ (R00940, EC 1.5.1.3). Catalysed by dihydrofolate reductase: B1756_18145.
* Folate <=> Dihydrofolate. Dihydrofolate + NAD+ <=> Folate + NADH + H+ (R02235, EC 1.5.1.3). Catalysed by dihydrofolate reductase: B1756_18145.
* Folate <=> Dihydrofolate. Dihydrofolate + NADP+ <=> Folate + NADPH + H+ (R02236, EC 1.5.1.3). Catalysed by dihydrofolate reductase: B1756_18145.

Modules complete in this genome:
* C1-unit interconversion, prokaryotes (M00140)
* Glycine cleavage system (M00621)
